Organism: Dietzia timorensis. Proteins placed by automatic annotation (unreviewed entries).

Member: glycerol-3-phosphate dehydrogenase [NAD(P)(+)] (EC 1.1.1.94); glycerol-3-phosphate dehydrogenase (NAD(+)) (EC 1.1.1.8). Genes: gpsA (BJL86_1920, A0A173LME4)
  sn-glycerol 3-phosphate + NAD(+) = dihydroxyacetone phosphate + NADH + H(+) [RHEA:11092]
  sn-glycerol 3-phosphate + NADP(+) = dihydroxyacetone phosphate + NADPH + H(+) [RHEA:11096]

Pathway: glycerophospholipid metabolism (membrane lipid metabolism) in Dietzia timorensis.
